EMBL GEMs Bariatricus massiliensis AT12, a genome-scale metabolic model of Bariatricus massiliensis AT12: subsystems with one or two reactions
The model file names no subsystems; reactions are grouped by the subsystem or pathway that their identifiers have in BiGG, VMH, KEGG or MetaCyc, so a group may be only a fragment of its pathway.

- CoA + 3-Oxoadipyl-CoA → Acetyl-CoA + Succinyl-CoA in the cytosol. 3-oxoadipyl-CoA thiolase (EC 2.3.1.174), encoded by WP_066736314.1.
Subsystem: Benzoate degradation

- 5-Carboxymethyl-2-hydroxymuconate → 5-Carboxy-2-oxohept-3-enedioate in the cytosol. 5 carboxymethyl 2 hydroxymuconate delta isomerase (EC 5.3.3.10), no gene assigned.
Subsystem: Tyrosine metabolism

- Crotonoyl-CoA + H+ + NADH → Butanoyl-CoA + NAD+ in the cytosol. Acyl-CoA dehydrogenase (butanoyl-CoA) (EC 1.3.99.2), encoded by WP_066736304.1.
- H+ + Trans-Hex-2-enoyl-CoA + NADH → Hexanoyl-CoA (n-C6:0CoA) + NAD+ in the cytosol. Acyl-CoA dehydrogenase (hexanoyl-CoA) (EC 1.3.1.44), encoded by WP_066736304.1.
Subsystem: Fatty Acid Degradation

- DAMP + DATP ⇌ 2 DADP in the cytosol. Adenylate kinase (d form), encoded by WP_066737575.1.
Subsystem: Nucleotides

- 5-amino-1-(5-phospho-D-ribosyl)imidazole + 2 H+ → 4-Amino-5-hydroxymethyl-2-methylpyrimidine + Glycolaldehyde + Phosphate in the cytosol. 4 amino 5 hydroxymethyl 2 methylpyrimidine synthetase, no gene assigned.
Subsystem: Thiamine metabolism

- 5-amino-1-(5-phospho-D-ribosyl)imidazole + CO2 ⇌ 5-amino-1-(5-phospho-D-ribosyl)imidazole-4-carboxylate + H+ in the cytosol. Phosphoribosylaminoimidazole carboxylase (EC 4.1.1.21), no gene assigned.
Subsystem: IMP Biosynthesis

- 2-Oxoglutarate + D-Alanine ⇌ D-Glutamate + Pyruvate in the cytosol. D-alanine transaminase (EC 2.6.1.21), encoded by WP_066738442.1.
Subsystem: Stickland Reaction

- H+ + NADH + Propanal ⇌ NAD+ + 1-Propanol in the cytosol. Alcohol dehydrogenase Propanal (EC 1.1.1.202), encoded by WP_066730847.1.
- CoA + NAD+ + Propanal ⇌ H+ + NADH + Propanoyl-CoA in the cytosol. Methylmalonate-semialdehyde dehydrogenase (propanol) (EC 1.2.1.87), encoded by WP_066737720.1.
Subsystem: 1 2 Propanediol Catabolism

- Formaldehyde + H2O + NAD+ → Formate + 2 H+ + NADH in the cytosol. Aldehyde dehydrogenase  formaldehyde  NAD (EC 1.2.1.46), encoded by WP_066733170.1.
Subsystem: Redox Metabolism

- H2O + NAD+ + Indole 3 acetaldehyde → 2 H+ + NADH + Indole 3 acetate in the cytosol. Aldehyde dehydrogenase (indole-3-acetaldehyde, NAD) (EC 1.2.1.3), encoded by WP_066736209.1.
- 2-Oxoglutarate + L-Tryptophan ⇌ L-Glutamate + Indolepyruvate in the cytosol. Tryptophan transaminase (EC 2.6.1.27), encoded by WP_066733439.1 or WP_066737747.1.
Subsystem: Tryptophan metabolism

- L-Arginine + H2O → Ornithine + Urea in the cytosol. Arginase (EC 3.5.3.1), encoded by WP_066736550.1.
Subsystem: Urea cycle/amino group metabolism

- Betaine aldehyde + H2O + NAD+ → Glycine betaine + 2 H+ + NADH in the cytosol. Betaine-aldehyde dehydrogenase (EC 1.2.1.8), encoded by WP_066733170.1.
- Glycine + H+ + Lipoylprotein → CO2 + S Aminomethyldihydrolipoylprotein in the cytosol. Glycine-cleavage complex (EC 1.4.4.2), encoded by WP_066738490.1 and WP_066738492.1.
Subsystem: Glycine, serine and threonine metabolism

- Choline + NAD+ → Betaine aldehyde + H+ + NADH in the cytosol. Choline dehydrogenase (EC 1.1.1.1), no gene assigned.
- D-Alanine + H2O + O2 → Hydrogen peroxide + Ammonium + Pyruvate in the cytosol. D amino acid oxidase (EC 1.4.3.3), encoded by WP_066731090.1.
Subsystem: Other Amino Acid Metabolism

- 2-Dehydro-3-deoxy-D-gluconate [extracellular space] + H+ [extracellular space] ⇌ 2-Dehydro-3-deoxy-D-gluconate [cytosol] + H+ [cytosol]. 2-dehydro-3-deoxy-D-gluconate transport via proton symport, reversible, encoded by WP_066731166.1.
- H+ [extracellular space] + D-Sorbitol [extracellular space] → H+ [cytosol] + D-Sorbitol [cytosol]. D sorbitol transport in via proton symport, no gene assigned.
Subsystem: Secondary transporters

- Dihydroneopterin → Glycolaldehyde + 2 Amino 4 hydroxy 6 hydroxymethyl 7 8 dihydropteridine in the cytosol. Dihydroneopterin aldolase, encoded by WP_066734337.1.
- 4-Aminobenzoate + 2 Amino 4 hydroxy 6 hydroxymethyl 7 8 dihydropteridine → Dihydropteroate + H2O in the cytosol. Dihydropteroate synthase, encoded by WP_066734340.1.
Subsystem: Folate biosynthesis

- Farnesyl diphosphate + 7 Isopentenyl diphosphate → 7 Diphosphate + All trans Decaprenyl diphosphate in the cytosol. Decaprenyl synthase (EC 2.5.1.91), encoded by WP_066731932.1.
- Isopentenyl diphosphate + All trans Decaprenyl diphosphate → Diphosphate + Undecaprenyl diphosphate in the cytosol. Undecaprenyl-diphosphate synthase, encoded by WP_066731932.1.
Subsystem: Polyprenyl Metabolism

- D-Fructose 1-phosphate ⇌ Dihydroxyacetone phosphate + D-Glyceraldehyde in the cytosol. D Fructose 1 phosphate D glyceraldehyde 3 phosphate lyase (EC 4.1.2.13), encoded by WP_066737300.1 or WP_082891712.1 or WP_082891716.1.
- NAD+ + D-Sorbitol → D-Fructose + H+ + NADH in the cytosol. D sorbitol dehydrogenase  D fructose producing (EC 1.1.1.15), encoded by WP_066733400.1 or WP_082891778.1.
Subsystem: Fructose and mannose metabolism

- O2 + Taurine + Flavin mononucleotide reduced → FMN + H+ + H2O + Sulfite + Aminoacetaldehyde in the cytosol. FMN dependent monooxygenase  taurine, no gene assigned.
Subsystem: Phosphate and sulfur

- FMN + H+ + NADPH → NADP+ + Flavin mononucleotide reduced in the cytosol. FMN reductase  NADPH dependent, encoded by WP_066738688.1.
Subsystem: Membrane bioenergetics

- 5,6,7,8-Tetrahydrofolate + S Aminomethyldihydrolipoylprotein → 5,10-Methylenetetrahydrofolate + Ammonium + Dihydrolipolprotein in the cytosol. Glycine cleavage complex (EC 2.1.2.10), encoded by WP_066738495.1.
Subsystem: One carbon pool by folate

- ATP + (R)-Glycerate → 3-Phospho-D-glycerate + ADP + H+ in the cytosol. Glycerate kinase (EC 2.7.1.31), encoded by WP_066734475.1.
- Glyoxylate + H+ + NADH → Glycolate + NAD+ in the cytosol. Glycolate dehydrogenase (NAD) (EC 1.1.1.79), encoded by WP_066733386.1.
Subsystem: Glyoxylate Metabolism

- (R)-S-Lactoylglutathione ⇌ Reduced glutathione + Methylglyoxal in the cytosol. Glyoxalase I; Ni-dependent (EC 4.4.1.5), encoded by WP_066731864.1.
Subsystem: Calvin cycle/Pentose phosphate pathway

- H2O + Maltose → 2 D-Glucose in the cytosol. Alpha glucosidase (EC 3.2.1.20), encoded by WP_066732705.1 or WP_066732746.1.
Subsystem: Starch and sucrose metabolism

- 2-C-methyl-D-erythritol 2,4-cyclodiphosphate + H+ + Ferredoxin (reduced form 4:2) → 1-hydroxy-2-methyl-2-(E)-butenyl 4-diphosphate + H2O + Ferredoxin (oxidized form 4:2) in the cytosol. 2C-methyl-D-erythritol 2,4 cyclodiphosphate dehydratase, encoded by WP_066735681.1.
- D-4'-Phosphopantothenate + CTP + L-Cysteine → N-((R)-4-Phosphopantothenoyl)-L-cysteine + CDP + H+ + Phosphate in the cytosol. Phosphopantothenate-cysteine ligase (EC 6.3.2.5), encoded by WP_066730960.1.
Subsystem: Vitamins and Cofactor Biosynthesis

- D-Glucose 6-phosphate → 1D-myo-Inositol 1-phosphate in the cytosol. Myo Inositol 1 phosphate synthase (EC 5.5.1.4), no gene assigned.
Subsystem: Inositol phosphate metabolism

- CoA + Malonate semialdehyde + NAD+ → Acetyl-CoA + CO2 + NADH in the cytosol. Methylmalonate-semialdehyde dehydrogenase (malonic semialdehyde) (EC 1.2.1.27), encoded by WP_066737720.1.
Subsystem: Inositol Metabolism

- H+ + Nicotinate + 5-Phospho-alpha-D-ribose 1-diphosphate → Nicotinate D-ribonucleotide + Diphosphate in the cytosol. NAPRTase (EC 2.4.2.11), encoded by WP_066738197.1.
Subsystem: Nicotinate and nicotinamide metabolism

- ATP + H2O → ADP + H+ + Phosphate in the cytosol. Nucleoside-triphosphatase (ATP) (EC 3.6.4.9), encoded by WP_066731452.1 or WP_066733481.1 or WP_066735417.1 or WP_066736552.1.
- ATP + H2O → ADP + H+ + Phosphate in the cytosol. ATP maintenance requirement (EC 3.6.1.15, 3.6.1.3, 3.6.1.5), spontaneous (no gene).
Subsystem: Biomass and maintenance functions

- H+ + Oxalate → CO2 + Formate in the cytosol. Oxalate decarboxylase (EC 4.1.1.2), encoded by WP_066732487.1.
Subsystem: Photorespiration/Glyoxylate Degredation

- H+ + Pyruvate + Lipoamide → CO2 + S-Acetyldihydrolipoamide in the cytosol. Pyruvate dehydrogenase (lipoamide) (EC 1.2.4.1), encoded by WP_066731226.1.
- CoA + S-Acetyldihydrolipoamide ⇌ Acetyl-CoA + Dihydrolipoamide in the cytosol. Pyruvate dehydrogenase (dihydrolipoamide) reversible (EC 2.3.1.12), no gene assigned.
Subsystem: Gluconeogenesis

- NAD+ + Dihydrolipoamide → H+ + NADH + Lipoamide in the cytosol. Pyruvate dehydrogenase (dihydrolipoamide dehydrogenase) reversible (EC 1.8.1.4), encoded by WP_066731226.1 or WP_066738485.1.
Subsystem: TCA cycle

- ATP + Bicarbonate + Propanoyl-CoA → ADP + H+ + (S)-Methylmalonyl-CoA + Phosphate in the cytosol. Propionyl-CoA carboxylase (EC 6.4.1.3), encoded by WP_066732586.1.
Subsystem: Propanoate metabolism

- ATP + Diphosphate → ADP + Inorganic triphosphate in the cytosol. Polyphosphate kinase, encoded by WP_066731675.1 or WP_066731966.1.
- ATP + Phosphate → ADP + Diphosphate in the cytosol. Polyphosphate kinase, encoded by WP_066731675.1 or WP_066731966.1.
Subsystem: Respiration

- ATP + 2-(Formamido)-N1-(5-phospho-D-ribosyl)acetamidine → ADP + 5-amino-1-(5-phospho-D-ribosyl)imidazole + H+ + Phosphate in the cytosol. Phosphoribosylaminoimidazole synthetase (EC 6.3.3.1), encoded by WP_066736885.1.
Subsystem: Nucleotides and nucleic acids

- H2O + Raffinose → D-Fructose + Melibiose in the cytosol. Raffinose hydrolyzing enzyme (EC 3.2.1.26), encoded by WP_066732703.1.
Subsystem: Raffinose Metabolism

- H2O + Raffinose → D-Fructose + Melibiose in the periplasm. Raffinose hydrolase (EC 3.2.1.26), encoded by WP_066732703.1.
Subsystem: Alternate Carbon source

- D-Fructose 6-phosphate + UDPglucose → H+ + Sucrose 6-phosphate + UDP in the cytosol. Sucrose phosphate synthase (EC 2.4.1.14), no gene assigned.
Subsystem: Glycogen and sucrose metabolism

- ATP [cytosol] + H2O [cytosol] + Succinate [extracellular space] → ADP [cytosol] + H+ [cytosol] + Phosphate [cytosol] + Succinate [cytosol]. Succinate transport via ABC system, encoded by WP_066731841.1.
Subsystem: SUCC transport

- DTDP-L-rhamnose + NADP+ ⇌ DTDP-4-dehydro-6-deoxy-L-mannose + H+ + NADPH in the cytosol. DTDP-4-dehydrorhamnose reductase (EC 1.1.1.133), encoded by WP_066732540.1.
Subsystem: Lipopolysaccharide biosynthesis

- H2O + UDP-N-acetyl-D-glucosamine → N-Acetyl-D-mannosamine + H+ + UDP in the cytosol. UDP-N-acetyl-D-glucosamine 2-epimerase (Hydrolysis) (EC 5.1.3.7), encoded by WP_066731338.1 or WP_066733672.1.
Subsystem: Aminosugar metabolism